Organism: Utricularia gibba
Source: MapMan bin assignment (PLAZA 5.0)

Envelope to bridging (1):
unitig_899.g15643

Movement (8):
unitig_699.g19902, unitig_749.g13793, unitig_21.g20258, unitig_22.g5336, unitig_0.g981, unitig_744.g24499, unitig_52.g17630, unitig_26.g9749

Shape determination (12):
unitig_0.g2821, unitig_0.g494, unitig_22.g5801, unitig_22.g6546, unitig_26.g8997, unitig_26.g8998, unitig_578.g16115, unitig_747.g21903, unitig_748.g7409, unitig_8.g3263, unitig_8.g4903, unitig_899.g15128

MapMan bin: Cytoskeleton organisation > nuclear dynamics
Identifier: 20.4
Parent bin: Cytoskeleton organisation
Child terms with annotated genes: Cytoskeleton organisation > nuclear dynamics > nuclear envelope to cytoskeleton bridging (1); Cytoskeleton organisation > nuclear dynamics > nuclear movement (8); Cytoskeleton organisation > nuclear dynamics > nuclear shape determination (12)
